One subsystem of EMBL GEMs Pseudomonas sagittaria JCM 18195, a genome-scale metabolic model of Pseudomonas sagittaria JCM 18195: 7 reactions and 4 genes.
The model file names no subsystems; reactions are grouped by the subsystem or pathway that their identifiers have in BiGG, VMH, KEGG or MetaCyc, so a group may be only a fragment of its pathway.

1. Arginase, EC 3.5.3.1
   L-Arginine + H2O => Urea + L Ornithine  (cytosol)
   Genes: WP_092427921.1

2. Ornithine carbamoyltransferase, EC 2.1.3.3
   Carbamoyl phosphate + L Ornithine <=> L-Citrulline + H+ + Phosphate  (cytosol)

3. Dihydroxy acid dehydratase  2 3 dihydroxy 3 methylpentanoate
   (R)-2,3-Dihydroxy-3-methylpentanoate => H2O + R 2 Oxo 3 methylpentanoate  (cytosol)

4. Isoleucine dehydrogenase, EC 1.4.1.20, 1.4.1.9
   H2O + L-Isoleucine + NAD+ <=> H+ + NADH + Ammonium + R 2 Oxo 3 methylpentanoate  (cytosol)
   Genes: WP_092430105.1

5. Histidinol phosphate transaminase, EC 2.6.1.9
   L-Glutamate + 3-(Imidazol-4-yl)-2-oxopropyl phosphate => 2-Oxoglutarate + H+ + L-Histidinol phosphate  (cytosol)
   Genes: WP_092431892.1

6. L methionine S oxide reductase  trdrd, EC 1.8.4.13, 1.8.4.14
   Reduced thioredoxin + L Methionine S oxide => H2O + L-Methionine + Oxidized thioredoxin  (cytosol)
   Genes: WP_092432701.1

7. L methionine S oxide reductase  H2O2
   Hydrogen peroxide + L-Methionine => H2O + L Methionine S oxide  (cytosol)
   Genes: WP_092432701.1

Subsystem: Amino acids and related molecules